FMN biosynthesis in Novibacillus thermophilus

Class: Cofactor biosynthesis. Proteins placed by automatic annotation (unreviewed entries).

Sub-pathway: FMN from riboflavin (ATP route)
Step 1 of 1: riboflavin kinase (EC 2.7.1.26); FAD synthase (EC 2.7.7.2). Genes: B0W44_14930 (A0A1U9KA04)
  riboflavin + ATP = FMN + ADP + H(+) [RHEA:14357]
  FMN + ATP + H(+) = FAD + diphosphate [RHEA:17237]
